Gut microbiome atlas model msp_1479: Methane metabolism
Organism: unclassified Clostridium (metagenomic species pangenome msp_1479)
3 reactions.
The model file names no subsystems; reactions are grouped by the subsystem or pathway that their identifiers have in BiGG, VMH, KEGG or MetaCyc, so a group may be only a fragment of its pathway.

reaction | equation | compartment | EC | gene rule | PMID
rxn00545: ATP:D-fructose-6-phosphate 1-phosphotransferase | ATP + D-fructose-6-phosphate -> ADP + D-fructose-1,6-bisphosphate | cytosol | 2.7.1.11 | - | -
rxn07189: carbon-monoxide,water:ferredoxin oxidoreductase | H2O + CO + Oxidizedferredoxin <-> CO2 + 3 H+ + Reducedferredoxin | cytosol | 1.2.7.4 | - | -
rxn07849 | H2O + Formylmethanofuran <-> Formate + Methanofuran | cytosol | 1.2.99.5 | - | -